# Ascorbate and aldarate metabolism - Sneathiella marina
KEGG pathway snea00053
Organism: Sneathiella marina (Prokaryotes > Bacteria > Alphaproteobacteria > Sneathiella)
Genes are placed on KEGG's reference pathway by orthology. The organism may not use every step.
Class: Metabolism > Carbohydrate metabolism

## UDP-GlcA/GalA biosynthesis, UDP-Glc => UDP-GlcA => UDP-GalA (module M00999, complete in this genome)
(1) UDP-glucose => UDP-glucuronate. UDP-glucose + H2O + 2 NAD+ <=> UDP-glucuronate + 2 NADH + 2 H+ (R00286, EC 1.1.1.22). Catalysed by UDPglucose 6-dehydrogenase: NBZ79_13495.
(2) UDP-glucuronate <=> UDP-D-galacturonate (R01385, EC 5.1.3.6). Catalysed by UDP-glucuronate 4-epimerase: NBZ79_07690.

## Further reactions
L-Gulonate <=> L-Gulono-1,4-lactone. L-Gulono-1,4-lactone + H2O <=> L-Gulonate (R02933, EC 3.1.1.17). Catalysed by gluconolactonase: NBZ79_09280.
D-Glucuronolactone <=> D-Glucarate. D-Glucuronolactone + NAD+ + 2 H2O <=> D-Glucarate + NADH + H+ (R02957, EC 1.2.1.3). Catalysed by aldehyde dehydrogenase (NAD+): NBZ79_04980, NBZ79_17440.
2,5-Dioxopentanoate <=> 2-Oxoglutarate. 2,5-Dioxopentanoate + NADP+ + H2O <=> 2-Oxoglutarate + NADPH + H+ (R00264, EC 1.2.1.3). Catalysed by aldehyde dehydrogenase (NAD+): NBZ79_04980, NBZ79_17440.

## Modules complete in this genome
UDP-GlcA/GalA biosynthesis, UDP-Glc => UDP-GlcA => UDP-GalA (M00999)
